UMP biosynthesis via salvage pathway in [Ruminococcus] lactaris ATCC 29176

Class: Pyrimidine metabolism. Proteins placed by automatic annotation (unreviewed entries).

Sub-pathway: UMP from uracil
Step 1 of 1: uracil phosphoribosyltransferase (EC 2.4.2.9). Genes: upp (RUMLAC_00889, B5CN54)
  UMP + diphosphate = 5-phospho-alpha-D-ribose 1-diphosphate + uracil [RHEA:13017]
